DTDP-L-rhamnose biosynthesis in Brevibacillus parabrevis

Class: Carbohydrate biosynthesis. Proteins placed by automatic annotation (unreviewed entries).

Other members. Genes: rfbD (BPA01_42350, A0A4Y3PP42)
